Pathway: Methane metabolism - Nocardioides seonyuensis
KEGG pathway nsn00680
Organism: Nocardioides seonyuensis (Prokaryotes > Bacteria > Actinomycetota > Nocardioides)
Genes are placed on KEGG's reference pathway by orthology. The organism may not use every step.
Only part of this genome's gene assignments is listed here.
Class: Metabolism > Energy metabolism

[Serine biosynthesis, glycerate-3P => serine (module M00020, complete in this genome)]
1) 3-Phospho-D-glycerate => 3-Phosphonooxypyruvate. 3-Phospho-D-glycerate + NAD+ <=> 3-Phosphonooxypyruvate + NADH + H+ (R01513, EC 1.1.1.95). Catalysed by D-3-phosphoglycerate dehydrogenase / 2-oxoglutarate reductase: EXE58_01355, serA (EXE58_06340).
2) 3-Phosphonooxypyruvate => O-Phospho-L-serine. O-Phospho-L-serine + 2-Oxoglutarate <=> 3-Phosphonooxypyruvate + L-Glutamate (R04173, EC 2.6.1.52). Catalysed by phosphoserine aminotransferase: EXE58_11300.
3) O-Phospho-L-serine => L-Serine. O-Phospho-L-serine + H2O <=> L-Serine + Orthophosphate (R00582, EC 3.1.3.3). Catalysed by phosphoserine phosphatase: serB (EXE58_17935).

[F420 biosynthesis, archaea (module M00378, partly present)]
1) 5-Amino-6-(1-D-ribitylamino)uracil => 5-Amino-5-(4-hydroxybenzyl)-6-(D-ribitylimino)-5,6-dihydrouracil. 5-Amino-6-(1-D-ribitylamino)uracil + L-Tyrosine + S-Adenosyl-L-methionine <=> 5-Amino-5-(4-hydroxybenzyl)-6-(D-ribitylimino)-5,6-dihydrouracil + Iminoglycine + L-Methionine + 5'-Deoxyadenosine (R12161, EC 2.5.1.147). Catalysed by FO synthase: EXE58_11165.
2) 5-Amino-5-(4-hydroxybenzyl)-6-(D-ribitylimino)-5,6-dihydrouracil => 7,8-Didemethyl-8-hydroxy-5-deazariboflavin. 5-Amino-5-(4-hydroxybenzyl)-6-(D-ribitylimino)-5,6-dihydrouracil + S-Adenosyl-L-methionine <=> 7,8-Didemethyl-8-hydroxy-5-deazariboflavin + Ammonia + L-Methionine + 5'-Deoxyadenosine (R12162, EC 4.3.1.32). Catalysed by FO synthase: EXE58_11165.
3) New starting compound: (2S)-2-Phospholactate => (2S)-Lactyl-2-diphospho-5'-guanosine. (2S)-2-Phospholactate + GTP <=> (2S)-Lactyl-2-diphospho-5'-guanosine + Diphosphate (R09397, EC 2.7.7.68). Catalysed by 2-phospho-L-lactate/phosphoenolpyruvate guanylyltransferase: EXE58_01085, EXE58_11170.
4) (2S)-Lactyl-2-diphospho-5'-guanosine + 7,8-Didemethyl-8-hydroxy-5-deazariboflavin => Coenzyme F420-0. Reaction R09398.
5) Coenzyme F420-0 => Coenzyme F420-1. Coenzyme F420-0 + GTP + L-Glutamate <=> Coenzyme F420-1 + GDP + Orthophosphate (R09399, EC 6.3.2.31). Catalysed by coenzyme F420-0:L-glutamate ligase / coenzyme F420-1:gamma-L-glutamate ligase: cofE (EXE58_13190).
6) Coenzyme F420-1 => Coenzyme F420. Coenzyme F420-1 + GTP + L-Glutamate <=> Coenzyme F420 + GDP + Orthophosphate (R09400, EC 6.3.2.34). Catalysed by coenzyme F420-0:L-glutamate ligase / coenzyme F420-1:gamma-L-glutamate ligase: cofE.

[Further reactions]
Glycine => L-Serine. 5,10-Methylenetetrahydrofolate + Glycine + H2O <=> Tetrahydrofolate + L-Serine (R00945, EC 2.1.2.1). Catalysed by glycine hydroxymethyltransferase: EXE58_16200.
2-Phospho-D-glycerate <=> Phosphoenolpyruvate. 2-Phospho-D-glycerate <=> Phosphoenolpyruvate + H2O (R00658, EC 4.2.1.11). Catalysed by enolase 1/2/3: EXE58_03390.
Oxaloacetate => (S)-Malate. (S)-Malate + NAD+ <=> Oxaloacetate + NADH + H+ (R00342, EC 1.1.1.37). Catalysed by malate dehydrogenase: EXE58_12555.
L-Malyl-CoA => Glyoxylate. L-Malyl-CoA <=> Acetyl-CoA + Glyoxylate (R00473, EC 4.1.3.24). Catalysed by malyl-CoA/(S)-citramalyl-CoA lyase: EXE58_09730.
Acetate <=> Acetyl phosphate. ATP + Acetate <=> ADP + Acetyl phosphate (R00315, EC 2.7.2.1). Catalysed by acetate kinase: EXE58_10190.
Acetate <=> Acetyl-CoA. ATP + Acetate + CoA <=> AMP + Diphosphate + Acetyl-CoA (R00235, EC 6.2.1.1). Catalysed by acetyl-CoA synthetase: acs (EXE58_06500), EXE58_10935, EXE58_14715.
(2R)-O-Phospho-3-sulfolactate => (2R)-3-Sulfolactate. (2R)-O-Phospho-3-sulfolactate + H2O <=> (2R)-3-Sulfolactate + Orthophosphate (R05789, EC 3.1.3.71). Catalysed by 2-phosphosulfolactate phosphatase: EXE58_07665.
(2R)-3-Sulfolactate => 3-Sulfopyruvate. (2R)-3-Sulfolactate + NAD+ <=> 3-Sulfopyruvate + NADH + H+ (R07136, EC 1.1.1.37). Catalysed by malate dehydrogenase: EXE58_12555.
Glycerone phosphate <=> D-Fructose 1,6-bisphosphate. D-Fructose 1,6-bisphosphate <=> Glycerone phosphate + D-Glyceraldehyde 3-phosphate (R01068, EC 4.1.2.13). Catalysed by fructose-bisphosphate aldolase, class II: fbaA (EXE58_10015).
D-Fructose 1,6-bisphosphate => D-Fructose 6-phosphate. D-Fructose 1,6-bisphosphate + H2O <=> D-Fructose 6-phosphate + Orthophosphate (R00762, EC 3.1.3.11). Catalysed by fructose-1,6-bisphosphatase II: glpX (EXE58_02915).
L-Serine => 5,10-Methylenetetrahydromethanopterin. L-Serine + 5,6,7,8-Tetrahydromethanopterin <=> 5,10-Methylenetetrahydromethanopterin + Glycine + H2O (R09099, EC 2.1.2.1). Catalysed by glycine hydroxymethyltransferase: EXE58_16200.
2-Phospho-D-glycerate <=> 3-Phospho-D-glycerate (R01518, EC 5.4.2.11). Catalysed by 2,3-bisphosphoglycerate-dependent phosphoglycerate mutase: EXE58_04640.
Phosphoenolpyruvate => Enolpyruvoyl-2-diphospho-5'-guanosine. Phosphoenolpyruvate + GTP <=> Enolpyruvoyl-2-diphospho-5'-guanosine + Diphosphate (R12646, EC 2.7.7.105). Catalysed by 2-phospho-L-lactate/phosphoenolpyruvate guanylyltransferase: EXE58_01085, EXE58_11170.
Formate => CO2. Formate + NAD+ <=> H+ + CO2 + NADH (R00519, EC 1.17.1.9). Catalysed by formate dehydrogenase major subunit: EXE58_05810, EXE58_05815.
Coenzyme F420 => Reduced coenzyme F420. Coenzyme F420 + Hydrogen <=> Reduced coenzyme F420 (R03025, EC 1.12.98.1). Catalysed by coenzyme F420 hydrogenase subunit beta: EXE58_03555.

[Modules complete in this genome]
Serine biosynthesis, glycerate-3P => serine (M00020)
